L-histidine degradation into L-glutamate in Hymenobacter oligotrophus

Class: Amino-acid degradation. Proteins placed by automatic annotation (unreviewed entries).

Sub-pathway: N-formimidoyl-L-glutamate from L-histidine
Step 1 of 3: histidine ammonia-lyase (EC 4.3.1.3). Genes: hutH (D3Y59_06095, A0A3B7QZM9)
  L-histidine = trans-urocanate + NH4(+) [RHEA:21232]
Step 2 of 3: urocanate hydratase (EC 4.2.1.49). Genes: hutU (D3Y59_07070, A0A3B7QUV9)
  4-imidazolone-5-propanoate = trans-urocanate + H2O [RHEA:13101]
Step 3 of 3: imidazolonepropionase (EC 3.5.2.7). Genes: hutI (D3Y59_06945, A0A3B7QYX6)
  4-imidazolone-5-propanoate + H2O = N-formimidoyl-L-glutamate [RHEA:23660]
